Pathway: Carbon fixation pathways in prokaryotes - Kosakonia styphnolobii
KEGG pathway ksy00720
Organism: Kosakonia styphnolobii (Prokaryotes > Bacteria > Enterobacteria > Kosakonia)
The steps and any description are KEGG's general ones. This genome's genes are matched to them by orthology.
Only part of this genome's gene assignments is listed here.
Class: Metabolism > Energy metabolism

Carbon fixation is an important pathway for autotrophs living in various environments. Plants and cyanobacteria fix CO2 as organic compounds using solar energy mainly by the reductive pentose phosphate cycle (also called Calvin cycle, Calvin-Benson cycle, or Calvin-Benson-Bassham cycle). There are, at least, five additional carbon fixation pathways known to exist in autotrophic bacteria and archaea, which differ in reducing compounds, energy source, and oxygen sensitivity of enzymes. (i) The reductive citric acid cycle (Arnon-Buchanan cycle) is found in microaerophiles and anaerobes, such as green sulfur bacteria. In one complete turn of this cycle, four molecules of CO2 are fixed by the enzymes that are sensitive to oxygen, resulting in the production of one molecule of oxaloacetate, which is itself an intermediate of the cycle. (ii) The reductive acetyl-CoA pathway (Wood-Ljungdahl pathway) is found in strictly anaerobic bacteria and archaea (Proteobacteria, Planctomycetes, Spirochaetes, and Euryarchaeota), some of which are methane-forming. A bifunctional enzyme, carbon monoxide dehydrogenase/acetyl-CoA synthase, catalyzes the reactions from CO2 to CO and from CO2 to a methyl group, and then to generate acetyl-CoA. (iii) The 3-hydroxypropionate bicycle is found in some green non-sulphur bacteria of the family Chloroflexaceae. In one complete turn of this bicycle, three molecules of bicarbonate are converted into one molecule of pyruvate. In addition, this bicycle provides the secondary benefit of useful intermediates for biosynthesis: acetyl-CoA, glyoxylate, and succinyl-CoA. (iv) The hydroxypropionate-hydroxybutyrate cycle is found in aerobic Crenarchaeota, Acidianus, Metallosphaera, and Sulfolobales. Some of the intermediates and the carboxylation reactions are the same as in the 3-hydroxypropionate bicycle. One complete turn of this cycle generates two molecules of acetyl-CoA, one of which is reutilized in the the cycle and the other is removed for cell material biosynthesis. (v) The dicarboxylate-hydroxybutyrate cycle was named after its intermediates: succinate (a kind of dicarboxylate) and hydroxybutyrate. This cycle has been found only in Ignicoccus hospitals, a strictly anaerobic hyperthermophilic archaea. Recent genome study suggests that this cycle may exist in Desulfurococcales (to which Ignicoccus belongs) and Thermoproteales (a taxon close to the origin of archaea). The first half of the cycle, from acetyl-CoA to succinate-CoA, corresponds to the reductive citric acid cycle and the latter half of the cycle, from succinate-CoA to two molecules of acetyl-CoA, corresponds to the hydroxypropionate-hydroxybutyrate cycle.

Phosphate acetyltransferase-acetate kinase pathway, acetyl-CoA => acetate (module M00579, complete in this genome)
(1) Acetyl-CoA <=> Acetyl phosphate. Acetyl-CoA + Orthophosphate <=> CoA + Acetyl phosphate (R00230, EC 2.3.1.8). Catalysed by phosphate acetyltransferase: pta (Q5705_04665).
(2) Acetyl phosphate <=> Acetate. ATP + Acetate <=> ADP + Acetyl phosphate (R00315, EC 2.7.2.1). Catalysed by acetate kinase: ackA (Q5705_04660).

Reductive citrate cycle (Arnon-Buchanan cycle) (module M00173, partly present)
(1) Acetyl-CoA => Pyruvate. 2 Reduced ferredoxin + Acetyl-CoA + CO2 + 2 H+ <=> 2 Oxidized ferredoxin + Pyruvate + CoA (R01196, EC 1.2.7.1). Catalysed by pyruvate-ferredoxin/flavodoxin oxidoreductase: nifJ (Q5705_02550). Alternatively: Pyruvate + CoA + Oxidized flavodoxin <=> Acetyl-CoA + CO2 + Reduced flavodoxin (R10866, EC 1.2.8.1). Catalysed by pyruvate-ferredoxin/flavodoxin oxidoreductase: nifJ.
(2) Pyruvate => Phosphoenolpyruvate. Reaction R00199 or R00206.
(3) Phosphoenolpyruvate => Oxaloacetate. Orthophosphate + Oxaloacetate <=> H2O + Phosphoenolpyruvate + CO2 (R00345, EC 4.1.1.31). Catalysed by phosphoenolpyruvate carboxylase: ppc (Q5705_18385).
(4) Oxaloacetate => (S)-Malate. Reaction R00342.
(5) (S)-Malate <=> Fumarate. (S)-Malate <=> Fumarate + H2O (R01082, EC 4.2.1.2). Catalysed by fumarate hydratase, class II: fumC (Q5705_01470).
(6) Fumarate <=> Succinate. Quinone + Succinate <=> Hydroquinone + Fumarate (R02164, EC 1.3.5.1). Catalysed by succinate dehydrogenase flavoprotein subunit: frdA (Q5705_11415); succinate dehydrogenase subunit C: frdC (Q5705_11425); succinate dehydrogenase subunit D: frdD (Q5705_11430).
(7) Succinate => Succinyl-CoA. ATP + Succinate + CoA <=> ADP + Orthophosphate + Succinyl-CoA (R00405, EC 6.2.1.5). Catalysed by succinyl-CoA synthetase alpha subunit: sucD (Q5705_07340); succinyl-CoA synthetase beta subunit: sucC (Q5705_07335).
(8) Succinyl-CoA => 2-Oxoglutarate. Reaction R01197.
(9) 2-Oxoglutarate => Isocitrate. Isocitrate + NADP+ <=> 2-Oxoglutarate + CO2 + NADPH + H+ (R00267, EC 1.1.1.42). Catalysed by isocitrate dehydrogenase: icd (Q5705_00505).
(10) Isocitrate => cis-Aconitate. Isocitrate <=> cis-Aconitate + H2O (R01900, EC 4.2.1.3). Catalysed by aconitate hydratase 2 / 2-methylisocitrate dehydratase: acnB (Q5705_12630).
(11) cis-Aconitate => Citrate. Citrate <=> cis-Aconitate + H2O (R01325, EC 4.2.1.3). Catalysed by aconitate hydratase 2 / 2-methylisocitrate dehydratase: acnB.
(12) Citrate => (3S)-Citryl-CoA. Reaction R01322.
(13) (3S)-Citryl-CoA => Oxaloacetate + Acetyl-CoA. Reaction R00354.

Further reactions
- Acetyl-CoA => Malonyl-CoA. ATP + Acetyl-CoA + HCO3- <=> ADP + Orthophosphate + Malonyl-CoA (R00742, EC 6.4.1.2). Catalysed by acetyl-CoA carboxylase, biotin carboxylase subunit: accC (Q5705_19695); acetyl-CoA carboxylase carboxyl transferase subunit beta: accD (Q5705_04800).
- CO2 => Formate. CO2 + Hydrogen <=> Formate (R12754, EC 1.17.98.5). Catalysed by formate dehydrogenase (hydrogenase) / hydrogen-dependent carbon dioxide reductase: fdhF (Q5705_11860), fdhF (Q5705_16355).
- 10-Formyltetrahydrofolate => 5,10-Methenyltetrahydrofolate. 5,10-Methenyltetrahydrofolate + H2O <=> 10-Formyltetrahydrofolate + H+ (R01655, EC 3.5.4.9). Catalysed by methylenetetrahydrofolate dehydrogenase (NADP+) / methenyltetrahydrofolate cyclohydrolase: folD (Q5705_10190).
- 5,10-Methenyltetrahydrofolate => 5,10-Methylenetetrahydrofolate. 5,10-Methylenetetrahydrofolate + NADP+ <=> 5,10-Methenyltetrahydrofolate + NADPH (R01220, EC 1.5.1.5). Catalysed by methylenetetrahydrofolate dehydrogenase (NADP+) / methenyltetrahydrofolate cyclohydrolase: folD.
- Acetate => Acetyl-CoA. ATP + Acetate + CoA <=> AMP + Diphosphate + Acetyl-CoA (R00235, EC 6.2.1.1). Catalysed by acetyl-CoA synthetase: acs (Q5705_11880).

Modules complete in this genome
- Phosphate acetyltransferase-acetate kinase pathway, acetyl-CoA => acetate (M00579)
